(R)-pantothenate biosynthesis in Paenibacillus protaetiae

Class: Cofactor biosynthesis. Proteins placed by automatic annotation (unreviewed entries).

Sub-pathway: (R)-pantoate from 3-methyl-2-oxobutanoate
Step 1 of 2: 3-methyl-2-oxobutanoate hydroxymethyltransferase (EC 2.1.2.11). Genes: panB (ET464_06715, A0A4V0YF15)
  (6R)-5,10-methylene-5,6,7,8-tetrahydrofolate + 3-methyl-2-oxobutanoate + H2O = 2-dehydropantoate + (6S)-5,6,7,8-tetrahydrofolate [RHEA:11824]

Sub-pathway: beta-alanine from L-aspartate
Step 1 of 1: aspartate 1-decarboxylase (EC 4.1.1.11). Genes: panD (ET464_06705, A0A4P6EWL9)
  L-aspartate + H(+) = beta-alanine + CO2 [RHEA:19497]

Sub-pathway: (R)-pantothenate from (R)-pantoate and beta-alanine
Step 1 of 1: pantoate--beta-alanine ligase (AMP-forming) (EC 6.3.2.1). Genes: panC (ET464_06710, A0A4P6ESM4)
  (R)-pantoate + beta-alanine + ATP = (R)-pantothenate + AMP + diphosphate + H(+) [RHEA:10912]
